Nucleotide Metabolism in Nitrospira sp.
Subsystem of Nitrospira sp. isolate NOB03 (Dengtongchu/Genome-metabolic-model), a genome-scale metabolic model of Nitrospira sp.. It holds 7 reactions and 4 genes.
The model file names no subsystems; reactions are grouped by the subsystem or pathway that their identifiers have in BiGG, VMH, KEGG or MetaCyc, so a group may be only a fragment of its pathway.

1. Adenylate kinase (Inorganic triphosphate), EC 2.7.4.3
   AMP + Inorganic triphosphate ⇌ ADP + Diphosphate  (cytosol)
   Genes: MEX5219489_1

2. Adenylate kinase (Inorganic triphosphate)
   AMP + Inorganic triphosphate ⇌ ADP + Diphosphate  (cytosol)
   Genes: MEX5219489_1

3. ADPribose diphosphatase
   ADPribose + H2O → AMP + Alpha-D-Ribose 5-phosphate + 2 H+  (cytosol)
   Genes: MEX5218232_1

4. CTP synthase  NH3, EC 6.3.4.2
   ATP + Ammonium + UTP → ADP + CTP + 2 H+ + Phosphate  (cytosol)
   Genes: MEX5218638_1

5. 5-Methylcytosine aminohydrolase, EC 3.5.4.1
   5-Methylcytosine + H2O + H+ → Ammonium + Thymine  (cytosol)
   Genes: MEX5219788_1

6. Purine-nucleoside phosphorylase (Deoxyinosine)
   Deoxyinosine + Phosphate ⇌ 2-Deoxy-D-ribose 1-phosphate + Hypoxanthine  (cytosol)

7. Purine-nucleoside phosphorylase (Xanthosine)
   Phosphate + Xanthosine ⇌ Alpha-D-Ribose 1-phosphate + Xanthine  (cytosol)